Carbon fixation pathways in prokaryotes - Crassaminicella thermophila
KEGG pathway crs00720
Organism: Crassaminicella thermophila (Prokaryotes > Bacteria > Clostridia > Crassaminicella)
Projected from a reference pathway through KEGG orthologs, so not all of it need apply to this organism.
Class: Metabolism > Energy metabolism

## Phosphate acetyltransferase-acetate kinase pathway, acetyl-CoA => acetate (module M00579, complete in this genome)
(1) Acetyl-CoA <=> Acetyl phosphate. Acetyl-CoA + Orthophosphate <=> CoA + Acetyl phosphate (R00230, EC 2.3.1.8). Catalysed by putative phosphotransacetylase: FQB35_03290, FQB35_05885, FQB35_10045.
(2) Acetyl phosphate <=> Acetate. ATP + Acetate <=> ADP + Acetyl phosphate (R00315, EC 2.7.2.1). Catalysed by acetate kinase: FQB35_06310.

## Further reactions
* (S)-Methylmalonyl-CoA => (R)-Methylmalonyl-CoA. (R)-Methylmalonyl-CoA <=> (S)-Methylmalonyl-CoA (R02765, EC 5.1.99.1). Catalysed by methylmalonyl-CoA/ethylmalonyl-CoA epimerase: mce (FQB35_01265).
* (R)-Methylmalonyl-CoA <=> Succinyl-CoA (R00833, EC 5.4.99.2). Catalysed by methylmalonyl-CoA mutase, N-terminal domain: FQB35_01250; methylmalonyl-CoA mutase, C-terminal domain: FQB35_01255.
* Fumarate <=> (S)-Malate. (S)-Malate <=> Fumarate + H2O (R01082, EC 4.2.1.2). Catalysed by fumarate hydratase subunit alpha: FQB35_01215; fumarate hydratase subunit beta: FQB35_01220.
* 4-Hydroxybutyryl-CoA => Crotonoyl-CoA. 4-Hydroxybutyryl-CoA <=> Crotonoyl-CoA + H2O (R10782, EC 4.2.1.120). Catalysed by 4-hydroxybutyryl-CoA dehydratase / vinylacetyl-CoA-Delta-isomerase: FQB35_09340.
* Acetoacetyl-CoA => Acetyl-CoA. 2 Acetyl-CoA <=> CoA + Acetoacetyl-CoA (R00238, EC 2.3.1.9). Catalysed by acetyl-CoA C-acetyltransferase: FQB35_13970.
* Acetyl-CoA => Pyruvate. 2 Reduced ferredoxin + Acetyl-CoA + CO2 + 2 H+ <=> 2 Oxidized ferredoxin + Pyruvate + CoA (R01196, EC 1.2.7.1, 1.2.7.11). Catalysed by 2-oxoglutarate/2-oxoacid ferredoxin oxidoreductase subunit alpha: FQB35_07255, vorB (FQB35_12935); 2-oxoglutarate/2-oxoacid ferredoxin oxidoreductase subunit beta: FQB35_07250, FQB35_12930; pyruvate-ferredoxin/flavodoxin oxidoreductase: nifJ (FQB35_00095), nifJ (FQB35_14655).
* Acetyl-CoA => Pyruvate. Pyruvate + CoA + Oxidized flavodoxin <=> Acetyl-CoA + CO2 + Reduced flavodoxin (R10866, EC 1.2.8.1). Catalysed by pyruvate-ferredoxin/flavodoxin oxidoreductase: nifJ.
* Pyruvate => Phosphoenolpyruvate. ATP + Pyruvate + Orthophosphate <=> AMP + Phosphoenolpyruvate + Diphosphate (R00206, EC 2.7.9.1). Catalysed by pyruvate, orthophosphate dikinase: FQB35_08140.
* Pyruvate => Oxaloacetate. ATP + Pyruvate + HCO3- <=> ADP + Orthophosphate + Oxaloacetate (R00344, EC 6.4.1.1). Catalysed by pyruvate carboxylase: FQB35_04285.
* Succinyl-CoA => 2-Oxoglutarate. 2 Reduced ferredoxin + Succinyl-CoA + CO2 + 2 H+ <=> 2 Oxidized ferredoxin + 2-Oxoglutarate + CoA (R01197, EC 1.2.7.11, 1.2.7.3). Catalysed by 2-oxoglutarate/2-oxoacid ferredoxin oxidoreductase subunit alpha: FQB35_07255, vorB; 2-oxoglutarate/2-oxoacid ferredoxin oxidoreductase subunit beta: FQB35_07250, FQB35_12930; 2-oxoglutarate ferredoxin oxidoreductase subunit delta: FQB35_07260; 2-oxoglutarate ferredoxin oxidoreductase subunit gamma: FQB35_07245, FQB35_12925.
* Formate + Tetrahydrofolate => 10-Formyltetrahydrofolate. Tetrahydrofolate + Formate + ATP <=> ADP + Orthophosphate + 10-Formyltetrahydrofolate (R00943, EC 6.3.4.3). Catalysed by formate--tetrahydrofolate ligase: FQB35_12580.
* 10-Formyltetrahydrofolate => 5,10-Methenyltetrahydrofolate. 5,10-Methenyltetrahydrofolate + H2O <=> 10-Formyltetrahydrofolate + H+ (R01655, EC 3.5.4.9). Catalysed by methylenetetrahydrofolate dehydrogenase (NADP+) / methenyltetrahydrofolate cyclohydrolase: folD (FQB35_07060); methenyltetrahydrofolate cyclohydrolase: FQB35_12560.
* 5,10-Methenyltetrahydrofolate => 5,10-Methylenetetrahydrofolate. 5,10-Methylenetetrahydrofolate + NADP+ <=> 5,10-Methenyltetrahydrofolate + NADPH (R01220, EC 1.5.1.5). Catalysed by methylenetetrahydrofolate dehydrogenase (NADP+) / methenyltetrahydrofolate cyclohydrolase: folD.
* 5,10-Methylenetetrahydrofolate => 5-Methyltetrahydrofolate. 5-Methyltetrahydrofolate + NAD+ <=> 5,10-Methylenetetrahydrofolate + NADH + H+ (R07168, EC 1.5.1.54). Catalysed by methylenetetrahydrofolate reductase (NADH): metF (FQB35_11360).

## Modules complete in this genome
* Phosphate acetyltransferase-acetate kinase pathway, acetyl-CoA => acetate (M00579)
